Pyridoxal 5'-phosphate biosynthesis in Actinoalloteichus hoggarensis

Class: Cofactor biosynthesis. Proteins placed by automatic annotation (unreviewed entries).

Member: pyridoxal 5'-phosphate synthase (glutamine hydrolyzing) (EC 4.3.3.6). Genes: pdxS (AHOG_10130, A0A221W1T1)
  aldehydo-D-ribose 5-phosphate + D-glyceraldehyde 3-phosphate + L-glutamine = pyridoxal 5'-phosphate + L-glutamate + phosphate + 3 H2O + H(+) [RHEA:31507]
Member: pyridoxal 5'-phosphate synthase (glutamine hydrolyzing) (EC 4.3.3.6); glutaminase (EC 3.5.1.2). Genes: pdxT (AHOG_10160, A0A221W1J2)
  aldehydo-D-ribose 5-phosphate + D-glyceraldehyde 3-phosphate + L-glutamine = pyridoxal 5'-phosphate + L-glutamate + phosphate + 3 H2O + H(+) [RHEA:31507]
  L-glutamine + H2O = L-glutamate + NH4(+) [RHEA:15889]
